# Other types of O-glycan biosynthesis - Bradyrhizobium oligotrophicum
KEGG pathway aol00514
Organism: Bradyrhizobium oligotrophicum (Prokaryotes > Bacteria > Alphaproteobacteria > Bradyrhizobium)
Genes are placed on KEGG's reference pathway by orthology. The organism may not use every step.
Class: Metabolism > Glycan biosynthesis and metabolism

## Reactions
  Dolichyl phosphate D-mannose + [Protein]-L-serine <=> Dolichyl phosphate + G13027 (R07620, EC 2.4.1.109). Catalysed by dolichyl-phosphate-mannose-protein mannosyltransferase: S58_56670.
